Target: PKP1
Organism: Homo sapiens
Evidence: text mining, prediction, high-throughput screens or automatic expansion of pathway diagrams; not curated as such by hand
Identifier: Q13835
Protein name: Plakophilin-1

Text-mined or predicted regulation:
AR (Androgen receptor) regulates transcription of PKP1 [HTRIdb, ReMap, DoRothEA confidence D; PMID 20610535]
Transcription factors without a cited paper, each regulates transcription of PKP1: ASCL1 [HOCOMOCO, ReMap, DoRothEA confidence C]; BATF, BCL11A, EP300, IRF4, JUND, MEF2A, MEF2C, NFKB1, RXRA, SPI1, YY1 [ENCODE-distal]; CEBPA, CTCF, E2F1, EGR1, ESR1, FOXA1, GATA2, GATA3, HNF4A, MITF, SOX2, STAT1 [PAZAR, DoRothEA confidence D]; FOS, HSF1, KLF4, MBD3, NR3C1, NR5A2, PGR, PRDM14, PROX1, SNAI2, STAT3, TCF4, ZNF217, ZNF750 [ReMap, DoRothEA confidence D]; GRHL2, TP63 [ARACNe-GTEx, ReMap, DoRothEA confidence C]; TFAP2C [ARACNe-GTEx, PAZAR, ReMap, DoRothEA confidence B]